One subsystem of EMBL GEMs Kosakonia cowanii 888 76, a genome-scale metabolic model of Kosakonia cowanii 888 76: 51 reactions and 41 genes.
The model file names no subsystems; reactions are grouped by the subsystem or pathway that their identifiers have in BiGG, VMH, KEGG or MetaCyc, so a group may be only a fragment of its pathway.

- Acetaldehyde [extracellular space] <-> Acetaldehyde [cytosol]. Acetaldehyde reversible transport, spontaneous (no gene).
- Phosphoenolpyruvate [cytosol] + N-Acetyl-D-mannosamine [extracellular space] -> N-Acetyl-D-mannosamine 6-phosphate [cytosol] + Pyruvate [cytosol]. N-acetyl-D-mannosamine transport via PTS, encoded by ptsH [WP_007370907_1] and ODS25_RS09145 [WP_023480044_1] and ODS25_RS09150 [WP_054803641_1] and WP_054803642.1 and WP_076770244.1.
- Adenine [extracellular space] + H+ [extracellular space] -> Adenine [cytosol] + H+ [cytosol]. Adenine transport in via proton symport, encoded by WP_054802722.1.
- 2-Oxoglutarate [extracellular space] + H+ [extracellular space] <-> 2-Oxoglutarate [cytosol] + H+ [cytosol]. 2 oxoglutarate reversible transport via symport, encoded by WP_054804436.1.
- L-Alanine [extracellular space] + H+ [extracellular space] <-> L-Alanine [cytosol] + H+ [cytosol]. L alanine reversible transport via proton symport, encoded by WP_076768926.1 or cycA [WP_076768994_1].
- L-Aspartate [extracellular space] + 2 H+ [extracellular space] -> L-Aspartate [cytosol] + 2 H+ [cytosol]. Aspartate transport via proton symport (2 H), encoded by ODS25_RS01035 [WP_023482021_1].
- Choline [extracellular space] + H+ [extracellular space] <-> Choline [cytosol] + H+ [cytosol]. Choline transport via proton symport, encoded by WP_023480491.1.
- CO2 [extracellular space] <-> CO2 [cytosol]. CO2 transporter via diffusion, spontaneous (no gene).
- Deoxyadenosine [extracellular space] + H+ [extracellular space] -> Deoxyadenosine [cytosol] + H+ [cytosol]. Deoxyadenosine transport in via proton symport, encoded by ODS25_RS06320 [WP_023479798_1] or ODS25_RS03495 [WP_076769192_1].
- Deoxycytidine [extracellular space] + H+ [extracellular space] -> Deoxycytidine [cytosol] + H+ [cytosol]. Deoxycytidine transport in via proton symport, encoded by ODS25_RS06320 [WP_023479798_1] or ODS25_RS03495 [WP_076769192_1].
- Deoxyguanosine [extracellular space] + H+ [extracellular space] -> Deoxyguanosine [cytosol] + H+ [cytosol]. Deoxyguanosine transport in via proton symport, encoded by ODS25_RS03495 [WP_076769192_1].
- Deoxyinosine [extracellular space] + H+ [extracellular space] -> Deoxyinosine [cytosol] + H+ [cytosol]. Deoxyinosine transport in via proton symport, encoded by ODS25_RS03495 [WP_076769192_1].
- H+ [extracellular space] + D-Lactate [extracellular space] <-> H+ [cytosol] + D-Lactate [cytosol]. D lactate transport via proton symport, encoded by WP_042718661.1.
- Deoxyuridine [extracellular space] + H+ [extracellular space] -> Deoxyuridine [cytosol] + H+ [cytosol]. Deoxyuridine transport in via proton symport, encoded by ODS25_RS06320 [WP_023479798_1] or ODS25_RS03495 [WP_076769192_1].
- Formate [extracellular space] <-> Formate [cytosol]. Formate transport via diffusion, encoded by WP_076769637.1.
- Phosphoenolpyruvate [cytosol] + D-Fructose [extracellular space] -> D-Fructose 6-phosphate [cytosol] + Pyruvate [cytosol]. Fructose transport via PEP:Pyr PTS (f6p generating), encoded by ptsH [WP_007370907_1] and ODS25_RS09145 [WP_023480044_1] and ODS25_RS09150 [WP_054803641_1] and WP_054803642.1 and WP_076770244.1.
- Fumarate [extracellular space] + 2 H+ [extracellular space] -> Fumarate [cytosol] + 2 H+ [cytosol]. Fumarate transport via proton symport (2 H), encoded by ODS25_RS01035 [WP_023482021_1].
- Fumarate [extracellular space] + 3 H+ [extracellular space] -> Fumarate [cytosol] + 3 H+ [cytosol]. Fumarate transport via proton symport (3 H), encoded by WP_042715717.1.
- D-Glucose [extracellular space] + H+ [extracellular space] -> D-Glucose [cytosol] + H+ [cytosol]. D-glucose transport in via proton symport, encoded by ODS25_RS03605 [WP_076769185_1].
- D-Glyceraldehyde [extracellular space] <-> D-Glyceraldehyde [cytosol]. Glyceraldehyde facilitated diffusion, encoded by ODS25_RS21405 [WP_023479322_1].
- Glycolate [extracellular space] + H+ [extracellular space] <-> Glycolate [cytosol] + H+ [cytosol]. Glycolate transport via proton symport, reversible, encoded by WP_042718661.1.
- Glycerol [cytosol] <-> Glycerol [extracellular space]. Glycerol transport via channel, encoded by ODS25_RS21405 [WP_023479322_1].
- Glycine [extracellular space] + H+ [extracellular space] <-> Glycine [cytosol] + H+ [cytosol]. Glycine reversible transport via proton symport, encoded by WP_076768926.1 or cycA [WP_076768994_1].
- Guanosine [extracellular space] + H+ [extracellular space] -> Guanosine [cytosol] + H+ [cytosol]. Guanosine transport in via proton symport, encoded by ODS25_RS03495 [WP_076769192_1].
- Guanine [extracellular space] + H+ [extracellular space] -> Guanine [cytosol] + H+ [cytosol]. Guanine reversible transport via proton symport, encoded by WP_054802722.1.
- H2O [extracellular space] <-> H2O [cytosol]. H2O transport via diffusion, spontaneous (no gene).
- Hydrogen sulfide [extracellular space] <-> Hydrogen sulfide [cytosol]. H2St, spontaneous (no gene).
- H+ [extracellular space] + Indole [extracellular space] <-> H+ [cytosol] + Indole [cytosol]. Indole transport via proton symport, reversible, encoded by WP_076769247.1.
- H+ [extracellular space] + Potassium [extracellular space] -> H+ [cytosol] + Potassium [cytosol]. Potassium reversible transport  via proton symport, encoded by trkH [WP_023479564_1].
- H+ [extracellular space] + Lactose [extracellular space] <-> H+ [cytosol] + Lactose [cytosol]. Lactose transport via proton symport, encoded by WP_076769964.1.
- H+ [extracellular space] + L-Lactate [extracellular space] <-> H+ [cytosol] + L-Lactate [cytosol]. L lactate reversible transport via proton symport, encoded by WP_042718661.1.
- H+ [extracellular space] + L-Lysine [extracellular space] -> H+ [cytosol] + L-Lysine [cytosol]. L lysine reversible transport via proton symport, encoded by WP_023479655.1.
- 2 H+ [extracellular space] + L-Malate [extracellular space] -> 2 H+ [cytosol] + L-Malate [cytosol]. Malate transport via proton symport (2 H), encoded by ODS25_RS01035 [WP_023482021_1].
- ATP [cytosol] + H2O [cytosol] + Maltopentaose [extracellular space] -> ADP [cytosol] + H+ [cytosol] + Maltopentaose [cytosol] + Phosphate [cytosol]. Maltopentaose transport via ABC system, encoded by malK [WP_023478364_1] and malG [WP_023478487_1] and WP_054804250.1 and WP_076769052.1 and WP_076769053.1.
- ATP [cytosol] + H2O [cytosol] + Maltotetraose [extracellular space] -> ADP [cytosol] + H+ [cytosol] + Maltotetraose [cytosol] + Phosphate [cytosol]. Maltotetraose transport via ABC system (EC 3.6.3), encoded by malK [WP_023478364_1] and malG [WP_023478487_1] and WP_054804250.1 and WP_076769052.1 and WP_076769053.1.
- H+ [extracellular space] + Melibiose [extracellular space] -> H+ [cytosol] + Melibiose [cytosol]. Melibiose transport in via symport, encoded by melB [WP_076769537_1].
- Sodium [cytosol] + H+ [extracellular space] -> H+ [cytosol] + Sodium [extracellular space]. Sodium proton antiporter  HNA is 11, encoded by ODS25_RS20180 [WP_023478511_1] or chaA [WP_054803465_1] or WP_076769128.1 or ODS25_RS09275 [WP_076770000_1].
- Ammonium [extracellular space] <-> Ammonium [cytosol]. Ammonia reversible transport, encoded by amtB [WP_023478272_1] (can also be spontaneous).
- NMN [extracellular space] -> NMN [cytosol]. NMN permease, encoded by WP_076769566.1.
- O2 [extracellular space] <-> O2 [cytosol]. O2 transport  diffusion, spontaneous (no gene).
- H+ [extracellular space] + Phosphate [extracellular space] <-> H+ [cytosol] + Phosphate [cytosol]. Phosphate reversible transport via symport, encoded by WP_023481972.1.
- Sodium [extracellular space] + (R)-Pantothenate [extracellular space] <-> Sodium [cytosol] + (R)-Pantothenate [cytosol]. Pantothenate sodium symporter, encoded by WP_076769268.1.
- H+ [extracellular space] + L-Proline [extracellular space] <-> H+ [cytosol] + L-Proline [cytosol]. L proline reversible transport via proton symport, encoded by WP_076769024.1.
- Sodium [extracellular space] + L-Proline [extracellular space] -> Sodium [cytosol] + L-Proline [cytosol]. Na+/Proline-L symporter, encoded by WP_023481708.1.
- Sodium [extracellular space] + L-Serine [extracellular space] -> Sodium [cytosol] + L-Serine [cytosol]. L-serine via sodium symport, encoded by WP_054802996.1.
- 2 Sodium [extracellular space] + Sulfate [extracellular space] -> 2 Sodium [cytosol] + Sulfate [cytosol]. SO4t4 2, encoded by WP_076770191.1.
- Spermidine [cytosol] + H+ [extracellular space] -> H+ [cytosol] + Spermidine [extracellular space]. Spermidine transport out via proton antiport, encoded by WP_076769478.1.
- 2 H+ [extracellular space] + Succinate [extracellular space] -> 2 H+ [cytosol] + Succinate [cytosol]. Succinate transport via proton symport (2 H), encoded by ODS25_RS01035 [WP_023482021_1].
- Sodium [extracellular space] + L-Threonine [extracellular space] -> Sodium [cytosol] + L-Threonine [cytosol]. L-threonine  via sodium symport, encoded by WP_054802996.1.
- Urea [extracellular space] <-> Urea [cytosol]. Urea transport via facilitate diffusion, encoded by ODS25_RS21405 [WP_023479322_1].
- H+ [extracellular space] + Uridine [extracellular space] -> H+ [cytosol] + Uridine [cytosol]. Uridine transport in via proton symport, encoded by ODS25_RS06320 [WP_023479798_1] or ODS25_RS03495 [WP_076769192_1].

Genes: ptsH, ODS25_RS09145, ODS25_RS09150, WP_054803642.1, WP_076770244.1, WP_054802722.1, WP_054804436.1, WP_076768926.1, cycA, ODS25_RS01035, WP_023480491.1, ODS25_RS06320, ODS25_RS03495, WP_042718661.1, WP_076769637.1, WP_042715717.1, ODS25_RS03605, ODS25_RS21405, WP_076769247.1, trkH, WP_076769964.1, WP_023479655.1, malK, malG, WP_054804250.1, WP_076769052.1, WP_076769053.1, melB, ODS25_RS20180, chaA, WP_076769128.1, ODS25_RS09275, amtB, WP_076769566.1, WP_023481972.1, WP_076769268.1, WP_076769024.1, WP_023481708.1, WP_054802996.1, WP_076770191.1, WP_076769478.1

Subsystem: Transport, extracellular